Organism: Perca flavescens. Proteins placed by automatic annotation (unreviewed entries).

Member: diphthine--ammonia ligase (EC 6.3.1.14). Genes: EPR50_G00206000 (A0A484C4P8)
  diphthine-[translation elongation factor 2] + NH4(+) + ATP = diphthamide-[translation elongation factor 2] + AMP + diphosphate + H(+) [RHEA:19753]
Member: 2-(3-amino-3-carboxypropyl)histidine synthase (EC 2.5.1.108). Genes: EPR50_G00024170 (A0A484DGY3)
  L-histidyl-[translation elongation factor 2] + S-adenosyl-L-methionine = 2-[(3S)-amino-3-carboxypropyl]-L-histidyl-[translation elongation factor 2] + S-methyl-5'-thioadenosine + H(+) [RHEA:36783]
Other members. Genes: EPR50_G00222460 (A0A484C0H7)

Pathway: peptidyl-diphthamide biosynthesis (protein modification) in Perca flavescens.
